Organism: Digitaria exilis
Source: MapMan bin assignment (PLAZA 5.0)

Component (4):
Dexi2B01G0015770, Dexi8A01G0006130, Dexi8B01G0005240, Dexi2A01G0016800

Component (2):
Dexi8A01G0006130, Dexi8B01G0005240

MapMan bin: External stimuli response > pathogen > effector-triggered immunity (ETI) network > EDS1-PAD4/SAG101 signalling heterodimers
Identifier: 26.9.2.4
Parent bin: External stimuli response > pathogen > effector-triggered immunity (ETI) network
Child terms with annotated genes: External stimuli response > pathogen > effector-triggered immunity (ETI) network > EDS1-PAD4/SAG101 signalling heterodimers > component EDS1 (4); External stimuli response > pathogen > effector-triggered immunity (ETI) network > EDS1-PAD4/SAG101 signalling heterodimers > component PAD4 (2)
